UDP-N-acetyl-alpha-D-glucosamine biosynthesis in Gossypium tomentosum

Class: Nucleotide-sugar biosynthesis. Proteins placed by automatic annotation (unreviewed entries).

Sub-pathway: N-acetyl-alpha-D-glucosamine 1-phosphate from alpha-D-glucosamine 6-phosphate (route I)
Step 1 of 2: glucosamine-phosphate N-acetyltransferase (EC 2.3.1.4). Genes: ES332_D01G166500v1 (A0A5D2M9U4), ES332_A01G163500v1 (A0A5D2RU75)
  D-glucosamine 6-phosphate + acetyl-CoA = N-acetyl-D-glucosamine 6-phosphate + CoA + H(+) [RHEA:10292]
Step 2 of 2: phosphoacetylglucosamine mutase (EC 5.4.2.3). Genes: ES332_D01G045000v1 (A0A5D2M573), ES332_A01G051400v1 (A0A5D2RLT2)
  N-acetyl-alpha-D-glucosamine 1-phosphate = N-acetyl-D-glucosamine 6-phosphate [RHEA:23804]

Not placed at a step:
Other members. Genes: ES332_D11G055300v1 (A0A5D2II85), ES332_D09G140900v1 (A0A5D2JHX2), ES332_D05G308400v1 (A0A5D2L1E7), ES332_A05G304900v1 (A0A5D2QKZ4)
